Regulon: Medtr1g086250 targets
Species: Medicago truncatula
Database: PlantRegMap
Method: promoter motif matches that lie in conserved elements or pass the FunTFBS conservation filter

Targets with a functional binding site (FunTFBS) (7):
Medtr1g101620, Medtr1g110690, Medtr8g040160, Medtr3g064050, Medtr3g111270, Medtr8g040150, Medtr1g034420

Targets with a motif in a conserved element (42):
Medtr0039s0180, Medtr1g026480, Medtr1g026510, Medtr1g052380, Medtr1g060990, Medtr1g067400, Medtr1g073580, Medtr1g084060, Medtr1g089630, Medtr2g013740, Medtr2g019900, Medtr2g022770, Medtr2g024310, Medtr2g025540, Medtr2g059350, Medtr2g080010, Medtr2g436620, Medtr3g070070, Medtr3g072630, Medtr3g078330, Medtr3g106900, Medtr3g117640, Medtr3g117650, Medtr4g034790, Medtr4g057655,
Medtr4g068330, Medtr4g070800, Medtr4g072980, Medtr4g077730, Medtr4g077740, Medtr4g102810, Medtr4g116860, Medtr4g119030, Medtr4g119040, Medtr4g134490, Medtr5g076175, Medtr6g045280, Medtr6g052280, Medtr7g081015, Medtr7g116890, Medtr8g059170, Medtr8g098675
